One subsystem of AGORA2 uncultured Blautia sp ERR1022314, a genome-scale metabolic model of uncultured Blautia sp ERR1022314, version 2.01: 10 reactions and 12 genes.

1. 4-amino-2-methyl-5-phosphomethylpyrimidine synthetase
   5-amino-1-(5-phospho-D-ribosyl)imidazole + H2O + NAD+ => 4-Amino-2-methyl-5-phosphomethylpyrimidine + 2 Formate + 3 H+ + NADH  (cytosol)
   Genes: uncultured_Blautia_sp_ERR1022314.RAST.CDS.5700

2. phosphomethylpyrimidine kinase, EC 2.7.4.7
   4-Amino-2-methyl-5-phosphomethylpyrimidine + ATP => 2-Methyl-4-amino-5-hydroxymethylpyrimidine diphosphate + ADP  (cytosol)
   Genes: uncultured_Blautia_sp_ERR1022314.RAST.CDS.1708 or uncultured_Blautia_sp_ERR1022314.RAST.CDS.6686

3. thiamine-phosphate diphosphorylase, EC 2.5.1.3
   2-Methyl-4-amino-5-hydroxymethylpyrimidine diphosphate + 4-Methyl-5-(2-phosphoethyl)-thiazole + H+ => Diphosphate + Thiamin monophosphate  (cytosol)
   Genes: uncultured_Blautia_sp_ERR1022314.RAST.CDS.1706

4. thiamine-phosphate kinase, EC 2.7.4.16
   ATP + Thiamin monophosphate => ADP + Thiamine diphosphate  (cytosol)
   Genes: uncultured_Blautia_sp_ERR1022314.RAST.CDS.5941

5. 4-amino-2-methyl-5-phosphomethylpyrimidine synthetase
   5-amino-1-(5-phospho-D-ribosyl)imidazole + S-Adenosyl-L-methionine => 4-Amino-2-methyl-5-phosphomethylpyrimidine + carbon monoxide + 5-Deoxyadenosine + Formate + 2 H+ + L-methionine  (cytosol)
   Genes: uncultured_Blautia_sp_ERR1022314.RAST.CDS.5700

6. Glycine oxidase, EC 1.4.3.19, 1.4.3.3
   Glycine + H2O + O2 => glyoxylate + Hydrogen peroxide + Ammonium  (cytosol)
   Genes: uncultured_Blautia_sp_ERR1022314.RAST.CDS.6577 or uncultured_Blautia_sp_ERR1022314.RAST.CDS.6060

7. Thiamin Pyrophosphokinase (Ec 2.7.6.2)
   ATP + Thiamin => AMP + H+ + Thiamine diphosphate  (cytosol)
   Genes: uncultured_Blautia_sp_ERR1022314.RAST.CDS.4514 or uncultured_Blautia_sp_ERR1022314.RAST.CDS.3579

8. thiaminase, EC 3.5.99.2
   H2O + Thiamin => 4-Amino-5-hydroxymethyl-2-methylpyrimidine + 4-Methyl-5-(2-hydroxyethyl)-thiazole + H+  (cytosol)
   Genes: uncultured_Blautia_sp_ERR1022314.RAST.CDS.2618

9. hydroxymethylpyrimidine kinase (ATP), EC 2.7.1.49
   4-Amino-5-hydroxymethyl-2-methylpyrimidine + ATP => 4-Amino-2-methyl-5-phosphomethylpyrimidine + ADP + H+  (cytosol)
   Genes: uncultured_Blautia_sp_ERR1022314.RAST.CDS.1708 or uncultured_Blautia_sp_ERR1022314.RAST.CDS.6686

10. hydroxyethylthiazole kinase, EC 2.7.1.50
   4-Methyl-5-(2-hydroxyethyl)-thiazole + ATP => 4-Methyl-5-(2-phosphoethyl)-thiazole + ADP + H+  (cytosol)
   Genes: uncultured_Blautia_sp_ERR1022314.RAST.CDS.1703 or uncultured_Blautia_sp_ERR1022314.RAST.CDS.6687

Genes: uncultured_Blautia_sp_ERR1022314.RAST.CDS.5700, uncultured_Blautia_sp_ERR1022314.RAST.CDS.6577, uncultured_Blautia_sp_ERR1022314.RAST.CDS.6060, uncultured_Blautia_sp_ERR1022314.RAST.CDS.1703, uncultured_Blautia_sp_ERR1022314.RAST.CDS.6687, uncultured_Blautia_sp_ERR1022314.RAST.CDS.1708, uncultured_Blautia_sp_ERR1022314.RAST.CDS.6686, uncultured_Blautia_sp_ERR1022314.RAST.CDS.4514, uncultured_Blautia_sp_ERR1022314.RAST.CDS.3579, uncultured_Blautia_sp_ERR1022314.RAST.CDS.2618, uncultured_Blautia_sp_ERR1022314.RAST.CDS.5941, uncultured_Blautia_sp_ERR1022314.RAST.CDS.1706

Subsystem: Thiamine metabolism